Polypeptide chain elongation in Anas platyrhynchos platyrhynchos

Class: Protein biosynthesis. Proteins placed by automatic annotation (unreviewed entries).

Member: protein-synthesizing GTPase (EC 3.6.5.3). Genes: GFM1 (U3IBI2)
  GTP + H2O = GDP + phosphate + H(+) [RHEA:19669]
